Cell wall organisation > hemicellulose > xyloglucan > modification and degradation > xyloglucan O-acetyltransferase (AXY9)
Salvia bowleyana, MapMan bin assignment (PLAZA 5.0)

Identifier: 21.2.1.2.1
Parent bin: Cell wall organisation > hemicellulose > xyloglucan > modification and degradation

Genes assigned to this bin (2):
- SalBow3G1912
- SalBow3G2114
